# Mycoavidus cysteinexigens B1-EB

Carbohydrate-active enzymes of this genome, by CAZy family (locus or protein name [GenBank protein]).
Taxonomy ID: 1553431
Lineage: cellular organisms; Bacteria; Pseudomonadati; Pseudomonadota; Betaproteobacteria; Burkholderiales; Burkholderiaceae; Mycoavidus
Glycoside Hydrolases (GH) in 18 proteins; GlycosylTransferases (GT) in 20 proteins; Carbohydrate Esterases (CE) in 2 proteins; Carbohydrate-Binding Modules (CBM) in 3 proteins

GH3 (1): MCB1EB_0656 [BBE08817.1]
GH23 (3): MCB1EB_0595 [BBE08756.1]; MCB1EB_0147 [BBE08308.1]; MCB1EB_0084 [BBE08245.1]
GH23+CBM50+CBM50 (1): MCB1EB_2078 [BBE10239.1]
GH24 (9): MCB1EB_1574 [BBE09735.1]; MCB1EB_1627 [BBE09788.1]; MCB1EB_1462 [BBE09623.1]; MCB1EB_1823 [BBE09984.1]; MCB1EB_1053 (fragment) [BBE09214.1]; MCB1EB_1616 [BBE09777.1]; MCB1EB_1517 [BBE09678.1]; MCB1EB_1315 [BBE09476.1]; MCB1EB_0404 [BBE08565.1]
GH102 (1): MCB1EB_0352 (fragment) [BBE08513.1]
GH103 (1): MCB1EB_0817 [BBE08978.1]
GHnc (2): MCB1EB_0054 [BBE08215.1]; MCB1EB_1009 [BBE09170.1]
GT2 (6): MCB1EB_0926 [BBE09087.1]; MCB1EB_2105 [BBE10266.1]; MCB1EB_0466 [BBE08627.1]; MCB1EB_2100 [BBE10261.1]; MCB1EB_1781 [BBE09942.1]; MCB1EB_0927 [BBE09088.1]
GT4 (2): MCB1EB_0540 [BBE08701.1]; MCB1EB_1782 [BBE09943.1]
GT9 (2): MCB1EB_1972 [BBE10133.1]; MCB1EB_1778 [BBE09939.1]
GT19 (1): MCB1EB_0862 [BBE09023.1]
GT28 (1): MCB1EB_2042 [BBE10203.1]
GT30 (1): MCB1EB_1777 [BBE09938.1]
GT51 (2): MCB1EB_1660 [BBE09821.1]; MCB1EB_0272 [BBE08433.1]
GT83 (1): MCB1EB_0472 [BBE08633.1]
GT104 (1): MCB1EB_0658 [BBE08819.1]
GT119 (2): MCB1EB_2043 [BBE10204.1]; MCB1EB_2261 [BBE10422.1]
GT121 (1): MCB1EB_0928 [BBE09089.1]
CE9 (1): MCB1EB_2123 [BBE10284.1]
CE11 (1): MCB1EB_2036 [BBE10197.1]
CBM50 (2): MCB1EB_0508 [BBE08669.1]; MCB1EB_0938 [BBE09099.1]